AGORA2 Lachnospiraceae nov ERR2230113: Cell wall biosynthesis
Organism: Lachnospiraceae nov ERR2230113
40 reactions and 30 genes.
Reactions are grouped by the subsystem they have in other AGORA2 strains.

1. CDP-glycerol polyglycerophosphate glycerophosphotransferase
   N-Acetyl-beta-D-mannosaminyl-1,4-N-acetyl-D- glucosaminyldiphosphoundecaprenol + 45 CDPglycerol <=> 45 CMP + 45 H+ + Prenol-45n teichoic acid  (cytoplasm)
   Genes: unknown gene and ERR2230113.contigs.RAST.CDS.2732
   MetaNetX MNXR28650

2. D-alanine-polyphosphoribitol ligase
   45 D-alanine + 45 ATP + Prenol-45n teichoic acid => 45 AMP + 45 H2O + 45 Diphosphate + Prenol-45n teichoic acid-alanine substituted  (cytoplasm)
   MetaNetX MNXR28649

3. Teichoic acid D-alanine substituted export
   Peptidoglycan polymer (n-1 subunits) + Prenol-45n teichoic acid-alanine substituted <=> glycerol teichoic acid (n=45), linked, D-ala substituted + Undecaprenyl phosphate  (cytoplasm)
   Genes: (ERR2230113.contigs.RAST.CDS.5203 or ERR2230113.contigs.RAST.CDS.2722 or ERR2230113.contigs.RAST.CDS.2750 or ERR2230113.contigs.RAST.CDS.2733) and ERR2230113.contigs.RAST.CDS.5187
   MetaNetX MNXR28654

4. UDP-N-acetylglucosamine:undecaprenylphosphate N-acetylglucosamine -1-phosphate transferase, EC 2.7.8.33
   UDP-N-acetyl-alpha-D-glucosamine(2-) + Undecaprenyl phosphate => UMP + Undecaprenyl diphospho N-acetyl-glucosamine  (cytoplasm)
   MetaNetX MNXR81467

5. Minor teichoic acid synthesis (n=30)
   H2O + 30 UDP-N-acetyl-D-galactosamine(2-) + 30 UDPglucose <=> minor teichoic acid (acetylgalactosamine glucose phosphate, n=30) + 30 UDP + 30 UMP  (cytoplasm)
   MetaNetX MNXR84311

6. teichuronic acid n=45 unlinked GalNAc-GlcA repeated
   45 UDP-N-acetyl-D-galactosamine(2-) + 45 UDP-D-glucuronate <=> 45 H+ + teichuronic acid (GlcA + GalNac, 45 repeating unit) + 45 UDP + 45 UMP  (cytoplasm)
   Genes: unknown gene and ERR2230113.contigs.RAST.CDS.2751 and unknown genes
   MetaNetX MNXR67395

7. phospho-N-acetylmuramoyl-pentapeptide-transferase (gamma-glutamate), EC 2.7.8.13
   UDP-N-acetylmuramoyl-L-alanyl-gamma-D-glutamyl-L-lysyl-D-alanyl-D-alanine + Undecaprenyl phosphate => Undecaprenyl-diphospho-N-acetylmuramoyl-L-alanyl-gamma-D-glutamyl-L-lysyl-D-alanyl-D-alanine + UMP  (cytoplasm)
   Genes: ERR2230113.contigs.RAST.CDS.2046
   MetaNetX MNXR55822

8. UDP-N-acetylglucosamine-N-acetylmuramyl-(pentapeptide)pyrophosphoryl-undecaprenol N-acetylglucosamine transferase, EC 2.4.1.227
   Undecaprenyl-diphospho-N-acetylmuramoyl-L-alanyl-gamma-D-glutamyl-L-lysyl-D-alanyl-D-alanine + UDP-N-acetyl-alpha-D-glucosamine(2-) => H+ + Undecaprenyl-diphospho-N-acetylmuramoyl-(N-acetylglucosamine)-L-alanyl-gamma-D-glutamyl-L-lysyl-D-alanyl-D-alanine + UDP  (cytoplasm)
   Genes: ERR2230113.contigs.RAST.CDS.4777
   MetaNetX MNXR55984

9. glutamine synthetase (uaaGgla), EC 6.3.1.2
   ATP + Ammonium + Undecaprenyl-diphospho-N-acetylmuramoyl-(N-acetylglucosamine)-L-alanyl-gamma-D-glutamyl-L-lysyl-D-alanyl-D-alanine => ADP + H+ + phosphate + Undecaprenyl-diphospho-N-acetylmuramoyl-(N-acetylglucosamine)-L-alanyl-D-isoglutaminyl-L-lysyl-D-alanyl-D-alanine  (cytoplasm)
   Genes: ERR2230113.contigs.RAST.CDS.3859 or ERR2230113.contigs.RAST.CDS.1648
   MetaNetX MNXR83020

10. phospho-N-acetylmuramoyl-pentapeptide-transferase (meso-2,6-diaminopimelate), EC 2.7.8.13
   Undecaprenyl phosphate + UDP-N-acetylmuramoyl-L-alanyl-D-glutamyl-meso-2,6-diaminopimeloyl-D-alanyl-D-alanine => Undecaprenyl-diphospho-N-acetylmuramoyl-L-alanyl-D-glutamyl-meso-2,6-diaminopimeloyl-D-alanyl-D-alanine + UMP  (cytoplasm)
   Genes: ERR2230113.contigs.RAST.CDS.2046
   MetaNetX MNXR4101

11. UDP-N-acetylglucosamine-N-acetylmuramyl-(pentapeptide)pyrophosphoryl-undecaprenol N-acetylglucosamine transferase, EC 2.4.1.227
   UDP-N-acetyl-alpha-D-glucosamine(2-) + Undecaprenyl-diphospho-N-acetylmuramoyl-L-alanyl-D-glutamyl-meso-2,6-diaminopimeloyl-D-alanyl-D-alanine => H+ + Undecaprenyl-diphospho-N-acetylmuramoyl-(N-acetylglucosamine)-L-ala-D-glu-meso-2,6-diaminopimeloyl-D-ala-D-ala + UDP  (cytoplasm)
   Genes: ERR2230113.contigs.RAST.CDS.4777
   MetaNetX MNXR55985

12. glutamine synthetase (uaagmda), EC 6.3.1.2
   ATP + Ammonium + Undecaprenyl-diphospho-N-acetylmuramoyl-(N-acetylglucosamine)-L-ala-D-glu-meso-2,6-diaminopimeloyl-D-ala-D-ala => ADP + H+ + phosphate + Undecaprenyl-diphospho-N-acetylmuramoyl-(N-acetylglucosamine)-L-alanyl-D-glutaminyl-meso-2,6-diaminopimeloyl-D-alanyl-D-alanine  (cytoplasm)
   Genes: ERR2230113.contigs.RAST.CDS.3859 or ERR2230113.contigs.RAST.CDS.1648
   MetaNetX MNXR83021

13. Peptidoglycan subunit synthesis
   Peptidoglycan polymer (n-1 subunits) + H+ + Undecaprenyl-diphospho-N-acetylmuramoyl-(N-acetylglucosamine)-L-ala-D-glu-meso-2,6-diaminopimeloyl-D-ala-D-ala => Peptidoglycan polymer (n subunits) + CO2 + Undecaprenyl diphosphate  (cytoplasm)
   Genes: ERR2230113.contigs.RAST.CDS.4865 or ERR2230113.contigs.RAST.CDS.698 or ERR2230113.contigs.RAST.CDS.5342
   MetaNetX MNXR67415

14. undecaprenyl-diphosphatase, EC 3.6.1.27
   H2O + Undecaprenyl diphosphate => H+ + phosphate + Undecaprenyl phosphate  (cytoplasm)
   Genes: ERR2230113.contigs.RAST.CDS.1276
   MetaNetX MNXR55989

15. Teichoic acid glucose substituted export
   Peptidoglycan polymer (n-1 subunits) + Prenol-45n teichoic acid-glucose substituted <=> glycerol teichoic acid (n=45), linked, glucose substituted + Undecaprenyl phosphate  (cytoplasm)
   Genes: ERR2230113.contigs.RAST.CDS.5187 and (ERR2230113.contigs.RAST.CDS.5203 or ERR2230113.contigs.RAST.CDS.2722 or ERR2230113.contigs.RAST.CDS.2750 or ERR2230113.contigs.RAST.CDS.2733)
   MetaNetX MNXR28653

16. Teichoic acid unsubstituted export
   Peptidoglycan polymer (n-1 subunits) + Prenol-45n teichoic acid <=> glycerol teichoic acid (n=45), linked, unsubstituted + Undecaprenyl phosphate  (cytoplasm)
   Genes: (ERR2230113.contigs.RAST.CDS.2750 or ERR2230113.contigs.RAST.CDS.2733 or ERR2230113.contigs.RAST.CDS.5203 or ERR2230113.contigs.RAST.CDS.2722) and ERR2230113.contigs.RAST.CDS.5187
   MetaNetX MNXR28652

17. Polyglycerol-phosphate alpha-glucosyltransferase
   Prenol-45n teichoic acid + 45 UDPglucose <=> 45 H+ + Prenol-45n teichoic acid-glucose substituted + 45 UDP  (cytoplasm)
   MetaNetX MNXR80491

18. glucosamine-1-phosphate N-acetyltransferase, EC 2.3.1.157
   Acetyl-CoA + D-Glucosamine 1-phosphate => N-Acetyl-D-glucosamine 1-phosphate + CoA + H+  (cytoplasm)
   Genes: ERR2230113.contigs.RAST.CDS.5923 and unknown gene
   MetaNetX MNXR2417

19. glutamine synthetase (uaaAgld), EC 6.3.1.2
   ATP + Ammonium + Undecaprenyl-diphospho-N-acetylmuramoyl-(N-acetylglucosamine)-L-alanyl-D-glutamyl-L-lysyl-D-alanyl-D-alanine => ADP + H+ + phosphate + Undecaprenyl-diphospho-N-acetylmuramoyl-(N-acetylglucosamine)-L-alanyl-D-glutaminyl-L-lysyl-D-alanyl-D-alanine  (cytoplasm)
   Genes: ERR2230113.contigs.RAST.CDS.1648 or ERR2230113.contigs.RAST.CDS.3859
   MetaNetX MNXR83019

20. Hexadecanoyl(palmitoyl)-glycerol-3-phosphate O-acyltransferase
   Glycerol 3-phosphate + fa6coa,Iso-C16:0 CoA Isohexadecanoyl-CoA <=> 1-hexadecanoyl-sn-glycerol 3-phosphate + CoA  (cytoplasm)
   Genes: ERR2230113.contigs.RAST.CDS.3993 and ERR2230113.contigs.RAST.CDS.3706
   MetaNetX MNXR80496

21. phosphoglucosamine mutase, EC 5.4.2.10
   D-Glucosamine 1-phosphate <=> D-Glucosamine 6-phosphate  (cytoplasm)
   Genes: ERR2230113.contigs.RAST.CDS.5420 or ERR2230113.contigs.RAST.CDS.5152 or ERR2230113.contigs.RAST.CDS.2933
   MetaNetX MNXR4183

22. Stearoyl-glycerol-3-phosphate O-acyltransferase
   Glycerol 3-phosphate + Stearoyl-CoA (n-C18:0CoA) => 1-octadecanoyl-sn-glycerol 3-phosphate + CoA  (cytoplasm)
   Genes: ERR2230113.contigs.RAST.CDS.3706 and ERR2230113.contigs.RAST.CDS.3993
   MetaNetX MNXR92341

23. Tetradecanoyl-CoA(myristoyl)-glycerol-3-phosphate O-acyltransferase
   Glycerol 3-phosphate + Tetradecanoyl-CoA (n-C14:0CoA) <=> 1-tetradecanoyl-sn-glycerol 3-phosphate + CoA  (cytoplasm)
   Genes: ERR2230113.contigs.RAST.CDS.3706 and ERR2230113.contigs.RAST.CDS.3993
   MetaNetX MNXR28660

24. dTDP-4-amino-4,6-dideoxy-D-glucose transaminase, EC 2.6.1.59
   dTDP-4-dehydro-6-deoxy-alpha-D-glucose(2-) + L-glutamate => 2-Oxoglutarate + dTDP-4-amino-4,6-dideoxy-D-galactose  (cytoplasm)
   Genes: ERR2230113.contigs.RAST.CDS.1856
   MetaNetX MNXR76035

25. DTDP-4-Dehydrorhamnose 3, 5-Epimerase, EC 5.1.3.13
   dTDP-4-dehydro-6-deoxy-alpha-D-glucose(2-) => dTDP-4-dehydro-6-deoxy-L-mannose(2-)  (cytoplasm)
   Genes: ERR2230113.contigs.RAST.CDS.5186
   MetaNetX MNXR74752

26. myristoyl-lipoteichoic acid synthesis (n=24), linked, unsubstituted, EC 2.7.8.12
   24 CDPglycerol + Diglucosyl-1,2 dimyristoylglycerol <=> 24 CMP + 24 H+ + Myristoyllipoteichoic acid (n=24), linked, unsubstituted  (cytoplasm)
   Genes: ERR2230113.contigs.RAST.CDS.2732
   MetaNetX MNXR28747

27. palmitoyl-lipoteichoic acid synthesis (n=24), linked, unsubstituted, EC 2.7.8.12
   24 CDPglycerol + Diglucosyl-1,2 dipalmitoylglycerol <=> 24 CMP + 24 H+ + Palmitoyllipoteichoic acid (n=24), linked, unsubstituted  (cytoplasm)
   Genes: ERR2230113.contigs.RAST.CDS.2732
   MetaNetX MNXR28746

28. stearoyl-lipoteichoic acid synthesis (n=24), linked, unsubstituted, EC 2.7.8.12
   24 CDPglycerol + Diglucosyl-1,2 distearoylglycerol <=> 24 CMP + 24 H+ + Stearoyllipoteichoic acid (n=24), linked, unsubstituted  (cytoplasm)
   Genes: ERR2230113.contigs.RAST.CDS.2732
   MetaNetX MNXR28748

29. anteisopentadecanoyl-lipoteichoic acid synthesis (n=24), linked, unsubstituted, EC 2.7.8.12
   24 CDPglycerol + Diglucosyl-1,2 dianteisopentadecanoylglycerol <=> Anteisopentadecanoyllipoteichoic acid (n=24), linked, unsubstituted + 24 CMP + 24 H+  (cytoplasm)
   Genes: ERR2230113.contigs.RAST.CDS.2732
   MetaNetX MNXR28753

30. anteisoheptadecanoyl-lipoteichoic acid synthesis (n=24), linked, unsubstituted, EC 2.7.8.12
   24 CDPglycerol + Diglucosyl-1,2 dianteisoheptadecanoylglycerol <=> Anteisoheptadecanoyllipoteichoic acid (n=24), linked, unsubstituted + 24 CMP + 24 H+  (cytoplasm)
   Genes: ERR2230113.contigs.RAST.CDS.2732
   MetaNetX MNXR28750

31. isotetradecanoyl-lipoteichoic acid synthesis (n=24), linked, unsubstituted, EC 2.7.8.12
   24 CDPglycerol + Diglucosyl-1,2 diisotetradecanoylglycerol <=> 24 CMP + 24 H+ + Isotetradecanoyllipoteichoic acid (n=24), linked, unsubstituted  (cytoplasm)
   Genes: ERR2230113.contigs.RAST.CDS.2732
   MetaNetX MNXR28751

32. isopentadecanoyl-lipoteichoic acid synthesis (n=24), linked, unsubstituted, EC 2.7.8.12
   24 CDPglycerol + Diglucosyl-1,2 diisopentadecanoylglycerol <=> 24 CMP + 24 H+ + Isopentadecanoyllipoteichoic acid (n=24), linked, unsubstituted  (cytoplasm)
   Genes: ERR2230113.contigs.RAST.CDS.2732
   MetaNetX MNXR28752

33. isohexadecanoyl-lipoteichoic acid synthesis (n=24), linked, unsubstituted, EC 2.7.8.12
   24 CDPglycerol + Diglucosyl-1,2 diisohexadecanoylglycerol <=> 24 CMP + 24 H+ + Isohexadecanoyllipoteichoic acid (n=24), linked, unsubstituted  (cytoplasm)
   Genes: ERR2230113.contigs.RAST.CDS.2732
   MetaNetX MNXR28754

34. isoheptadecanoyl-lipoteichoic acid synthesis (n=24), linked, unsubstituted, EC 2.7.8.12
   24 CDPglycerol + Diglucosyl-1,2 diisoheptadecanoylglycerol <=> 24 CMP + 24 H+ + Isoheptadecanoyllipoteichoic acid (n=24), linked, unsubstituted  (cytoplasm)
   Genes: ERR2230113.contigs.RAST.CDS.2732
   MetaNetX MNXR28749

35. UDP-N-acetylenolpyruvoylglucosamine reductase, EC 1.1.1.158
   H+ + NADPH + UDP-N-acetyl-3-O-(1-carboxyvinyl)-D-glucosamine => NADP+ + UDP-N-acetylmuramate  (cytoplasm)
   Genes: ERR2230113.contigs.RAST.CDS.3008
   MetaNetX MNXR55988

36. UDP-N-acetylmuramoyl-L-alanine synthetase, EC 6.3.2.8
   L-alanine + ATP + UDP-N-acetylmuramate => ADP + H+ + phosphate + UDP-N-acetylmuramoyl-L-alanine  (cytoplasm)
   Genes: ERR2230113.contigs.RAST.CDS.5452
   MetaNetX MNXR55986

37. UDP-N-acetylmuramoyl-L-alanyl-D-glutamate synthetase, EC 6.3.2.9
   ATP + D-Glutamate + UDP-N-acetylmuramoyl-L-alanine => ADP + H+ + phosphate + UDP-N-acetylmuramoyl-L-alanyl-D-glutamate  (cytoplasm)
   Genes: ERR2230113.contigs.RAST.CDS.1706 or ERR2230113.contigs.RAST.CDS.2045
   MetaNetX MNXR5205

38. UDP-N-acetylmuramoyl-L-alanyl-D-glutamyl-meso-2,6-diaminopimelate synthetase, EC 6.3.2.13
   meso-2,6-Diaminoheptanedioate + ATP + UDP-N-acetylmuramoyl-L-alanyl-D-glutamate => ADP + H+ + phosphate + UDP-N-acetylmuramoyl-L-alanyl-D-gamma-glutamyl-meso-2,6-diaminopimelate  (cytoplasm)
   Genes: ERR2230113.contigs.RAST.CDS.3059
   MetaNetX MNXR5186

39. UDP-N-acetylmuramoyl-L-alanyl-D-glutamyl-meso-2,6-diaminopimeloyl-D-alanyl-D-alanine synthetase, EC 6.3.2.15
   D-Alanyl-D-alanine + ATP + UDP-N-acetylmuramoyl-L-alanyl-D-gamma-glutamyl-meso-2,6-diaminopimelate => ADP + H+ + phosphate + UDP-N-acetylmuramoyl-L-alanyl-D-glutamyl-meso-2,6-diaminopimeloyl-D-alanyl-D-alanine  (cytoplasm)
   MetaNetX MNXR5251

40. Undecaprenyl diphosphate synthase, EC 2.5.1.31
   Farnesyl diphosphate + 8 Isopentenyl diphosphate => 8 Diphosphate + Undecaprenyl diphosphate  (cytoplasm)
   Genes: ERR2230113.contigs.RAST.CDS.3150 or ERR2230113.contigs.RAST.CDS.2756
   MetaNetX MNXR55990

Genes: ERR2230113.contigs.RAST.CDS.2732, ERR2230113.contigs.RAST.CDS.5923, ERR2230113.contigs.RAST.CDS.1648, ERR2230113.contigs.RAST.CDS.3859, ERR2230113.contigs.RAST.CDS.3993, ERR2230113.contigs.RAST.CDS.3706, ERR2230113.contigs.RAST.CDS.2046, ERR2230113.contigs.RAST.CDS.4865, ERR2230113.contigs.RAST.CDS.698, ERR2230113.contigs.RAST.CDS.5342, ERR2230113.contigs.RAST.CDS.5420, ERR2230113.contigs.RAST.CDS.5152, ERR2230113.contigs.RAST.CDS.2933, ERR2230113.contigs.RAST.CDS.1856, ERR2230113.contigs.RAST.CDS.5186, ERR2230113.contigs.RAST.CDS.5203, ERR2230113.contigs.RAST.CDS.2722, ERR2230113.contigs.RAST.CDS.2750, ERR2230113.contigs.RAST.CDS.2733, ERR2230113.contigs.RAST.CDS.5187, ERR2230113.contigs.RAST.CDS.2751, ERR2230113.contigs.RAST.CDS.3059, ERR2230113.contigs.RAST.CDS.4777, ERR2230113.contigs.RAST.CDS.1706, ERR2230113.contigs.RAST.CDS.2045, ERR2230113.contigs.RAST.CDS.5452, ERR2230113.contigs.RAST.CDS.3008, ERR2230113.contigs.RAST.CDS.1276, ERR2230113.contigs.RAST.CDS.3150, ERR2230113.contigs.RAST.CDS.2756